A KEGG organism pathway
Organism: Ornithobacterium rhinotracheale DSM 15997 (Prokaryotes > Bacteria > Bacteroidota > Ornithobacterium)
Projected from a reference pathway through KEGG orthologs, so not all of it need apply to this organism.

Genes
* Ornrh_0141: Excinuclease ABC subunit B [K03702]
* Ornrh_0645: DNA polymerase I [K02335; EC 2.7.7.7]
* Ornrh_1500: excinuclease ABC, A subunit [K03701]
* Ornrh_1979: DNA ligase, NAD-dependent [K01972; EC 6.5.1.2]
* Ornrh_2073: excinuclease ABC, A subunit [K03701]
* Ornrh_2282: transcription-repair coupling factor Mfd [K03723; EC 5.6.2.4]
* Ornrh_2332: Excinuclease ABC subunit C [K03703]
* Ornrh_2356: DNA/RNA helicase, superfamily I [K03657; EC 5.6.2.4]

Name of this pathway: Nucleotide excision repair - Ornithobacterium rhinotracheale DSM 15997
KEGG pathway orh03420
Class: Genetic Information Processing > Replication and repair

Nucleotide excision repair (NER) is a mechanism to recognize and repair bulky DNA damage caused by compounds, environmental carcinogens, and exposure to UV-light. In humans hereditary defects in the NER pathway are linked to at least three diseases: xeroderma pigmentosum (XP), Cockayne syndrome (CS), and trichothiodystrophy (TTD). The repair of damaged DNA involves at least 30 polypeptides within two different sub-pathways of NER known as transcription-coupled repair (TCR-NER) and global genome repair (GGR-NER). TCR refers to the expedited repair of lesions located in the actively transcribed strand of genes by RNA polymerase II (RNAP II). In GGR-NER the first step of damage recognition involves XPC-hHR23B complex together with XPE complex (in prokaryotes, uvrAB complex). The following steps of GGR-NER and TCR-NER are similar.

Related pathways
* RNA polymerase
